Myo-inositol biosynthesis in Anopheles aquasalis

Class: Polyol metabolism. Proteins placed by automatic annotation (unreviewed entries).

Sub-pathway: myo-inositol from D-glucose 6-phosphate
Step 1 of 2: inositol-3-phosphate synthase (EC 5.5.1.4). Genes: T1E9Z5
  D-glucose 6-phosphate = 1D-myo-inositol 3-phosphate [RHEA:10716]
